A KEGG organism pathway
Organism: Poecilia reticulata (guppy) (Eukaryotes > Animals > Fishes > other Teleostei)
Derived from the reference map by orthology, which does not show that the pathway is active here.

## Reaction sequence 1 (genes listed for only part of it)
1) L-Methionine => S-Adenosyl-L-methionine. Orthophosphate + Diphosphate + S-Adenosyl-L-methionine <=> ATP + L-Methionine + H2O (R00177, EC 2.5.1.6). Catalysed by S-adenosylmethionine synthetase: mat2b (103459911), mat2aa (103473691), mat2ab (103470277), mat2al (103473263), mat1a (103476873).
2) S-Adenosyl-L-methionine => S-Adenosylmethioninamine. S-Adenosyl-L-methionine + H+ <=> S-Adenosylmethioninamine + CO2 (R00178, EC 4.1.1.50). Catalysed by S-adenosylmethionine decarboxylase: amd1 (103458016).
3) S-Adenosylmethioninamine => 5'-Methylthioadenosine. S-Adenosylmethioninamine + Putrescine <=> 5'-Methylthioadenosine + Spermidine (R01920, EC 2.5.1.16). Catalysed by spermidine synthase: srm (103467231).
4) 5'-Methylthioadenosine => 5-Methylthio-D-ribose. Reaction R01401. No gene is listed for this step.
5) 5-Methylthio-D-ribose => S-Methyl-5-thio-D-ribose 1-phosphate. Reaction R04143. No gene is listed for this step.
- Alternative to steps 4-5: 5'-Methylthioadenosine => S-Methyl-5-thio-D-ribose 1-phosphate. 5'-Methylthioadenosine + Orthophosphate <=> Adenine + S-Methyl-5-thio-D-ribose 1-phosphate (R01402, EC 2.4.2.28). Catalysed by 5'-methylthioadenosine phosphorylase: mtap (103466446); purine-nucleoside/S-methyl-5'-thioadenosine phosphorylase / adenosine deaminase: lacc1 (103460199).
6) S-Methyl-5-thio-D-ribose 1-phosphate <=> S-Methyl-5-thio-D-ribulose 1-phosphate (R04420, EC 5.3.1.23). Catalysed by methylthioribose-1-phosphate isomerase: mri1 (103465911).
7) S-Methyl-5-thio-D-ribulose 1-phosphate => 2,3-Diketo-5-methylthiopentyl-1-phosphate. S-Methyl-5-thio-D-ribulose 1-phosphate <=> 2,3-Diketo-5-methylthiopentyl-1-phosphate + H2O (R07392, EC 4.2.1.109). Catalysed by methylthioribulose-1-phosphate dehydratase: apip (103462730).
8) 2,3-Diketo-5-methylthiopentyl-1-phosphate => 2-Hydroxy-3-keto-5-methylthiopentenyl-1-phosphate. Reaction R07393. No gene is listed for this step.
9) 2-Hydroxy-3-keto-5-methylthiopentenyl-1-phosphate => 1,2-Dihydroxy-5-(methylthio)pent-1-en-3-one. Reaction R07394. No gene is listed for this step.
- Alternative to steps 8-9: 2,3-Diketo-5-methylthiopentyl-1-phosphate => 1,2-Dihydroxy-5-(methylthio)pent-1-en-3-one. 2,3-Diketo-5-methylthiopentyl-1-phosphate + H2O <=> 1,2-Dihydroxy-5-(methylthio)pent-1-en-3-one + Orthophosphate (R07395, EC 3.1.3.77). Catalysed by enolase-phosphatase E1: enoph1 (103473268).
10) 1,2-Dihydroxy-5-(methylthio)pent-1-en-3-one => 4-Methylthio-2-oxobutanoic acid. 1,2-Dihydroxy-5-(methylthio)pent-1-en-3-one + Oxygen <=> 4-Methylthio-2-oxobutanoic acid + Formate (R07364, EC 1.13.11.54). Catalysed by 1,2-dihydroxy-3-keto-5-methylthiopentene dioxygenase: adi1 (103458656).
11) 4-Methylthio-2-oxobutanoic acid => L-Methionine. 4-Methylthio-2-oxobutanoic acid + L-Glutamate <=> L-Methionine + 2-Oxoglutarate (R07396, EC 2.6.1.5). Catalysed by tyrosine aminotransferase: tat (103466840).

## Reaction sequence 2
1) L-Methionine => S-Adenosyl-L-methionine. Reaction R00177 (mat2b, mat2aa, mat2ab, mat2al, mat1a), as in step 1 of reaction sequence 1.
2) S-Adenosyl-L-methionine => S-Adenosyl-L-homocysteine. S-Adenosyl-L-methionine + DNA cytosine <=> S-Adenosyl-L-homocysteine + 5-Methylcytosine in DNA (R04858, EC 2.1.1.37). Catalysed by DNA (cytosine-5)-methyltransferase 1: dnmt1 (103468735); DNA (cytosine-5)-methyltransferase 3: dnmt3aa (103457275), dnmt3ab (103458376); DNA (cytosine-5)-methyltransferase 3B: dnmt3b (103461915), dnmt3ba (103467741).
3) S-Adenosyl-L-homocysteine => L-Homocysteine. S-Adenosyl-L-homocysteine + H2O <=> Adenosine + L-Homocysteine (R00192, EC 3.13.2.1). Catalysed by adenosylhomocysteinase: ahcyl2b (103459489), 103466078, 103465184, ahcyl1 (103467172), ahcy (103464237).
4) L-Serine + L-Homocysteine => L-Cystathionine. L-Serine + L-Homocysteine <=> L-Cystathionine + H2O (R01290, EC 4.2.1.22). Catalysed by cystathionine beta-synthase: cbsb (103459803), 103474492.

## Further reactions
- L-Cystathionine => L-Homocysteine. L-Cystathionine + H2O <=> L-Homocysteine + Ammonia + Pyruvate (R01286, EC 4.4.1.13). Catalysed by kynurenine---oxoglutarate transaminase / cysteine-S-conjugate beta-lyase / glutamine---phenylpyruvate transaminase: kyat3 (103463971), kyat1 (103473416).
- L-Homocysteine => L-Methionine. 5-Methyltetrahydrofolate + L-Homocysteine <=> Tetrahydrofolate + L-Methionine (R00946, EC 2.1.1.13). Catalysed by 5-methyltetrahydrofolate--homocysteine methyltransferase: mtr (103482118).
- L-Cystathionine <=> L-Cysteine. L-Cystathionine + H2O <=> L-Cysteine + Ammonia + 2-Oxobutanoate (R01001, EC 4.4.1.1). Catalysed by cystathionine gamma-lyase: cth (103463490).
- 4-Methylthio-2-oxobutanoic acid => L-Methionine. L-Methionine + H2O + Oxygen <=> 4-Methylthio-2-oxobutanoic acid + Ammonia + Hydrogen peroxide (R00648, EC 1.4.3.2). Catalysed by L-amino-acid oxidase: 103461196, il4i1 (103474367), 103480925, 103480937, 103480938.
- S-Adenosylmethioninamine => 5'-Methylthioadenosine. S-Adenosylmethioninamine + Spermidine <=> 5'-Methylthioadenosine + Spermine (R02869, EC 2.5.1.22). Catalysed by spermine synthase: sms (103475438).
- 1,2-Dihydroxy-5-(methylthio)pent-1-en-3-one => 3-(Methylthio)propanoate. 1,2-Dihydroxy-5-(methylthio)pent-1-en-3-one + Oxygen <=> 3-(Methylthio)propanoate + Formate + CO (R07363, EC 1.13.11.53). Catalysed by 1,2-dihydroxy-3-keto-5-methylthiopentene dioxygenase: adi1.
- L-Homocysteine => L-Methionine. Betaine + L-Homocysteine <=> N,N-Dimethylglycine + L-Methionine (R02821, EC 2.1.1.5). Catalysed by betaine-homocysteine S-methyltransferase: 103470080, 103470081, bhmt (103473309).
- L-Homocysteine => L-Methionine. S-Methyl-L-methionine + L-Homocysteine <=> 2 L-Methionine (R11063, EC 2.1.1.10). Catalysed by homocysteine S-methyltransferase: 103463929.
- 2-Oxobutanoate <=> (S)-2-Aminobutanoate. (S)-2-Aminobutanoate + 2-Oxoglutarate <=> 2-Oxobutanoate + L-Glutamate (R10991, EC 2.6.1.42). Catalysed by branched-chain amino acid aminotransferase: bcat1 (103459585), bcat2 (103468992).
- (S)-2-Aminobutanoate => gamma-L-Glutamyl-L-2-aminobutyrate. ATP + L-Glutamate + (S)-2-Aminobutanoate <=> ADP + Orthophosphate + gamma-L-Glutamyl-L-2-aminobutyrate (R10993, EC 6.3.2.2). Catalysed by glutamate---cysteine ligase catalytic subunit: gclc (103476996); glutamate---cysteine ligase regulatory subunit: gclm (103463520).
- gamma-L-Glutamyl-L-2-aminobutyrate => Ophthalmate. ATP + gamma-L-Glutamyl-L-2-aminobutyrate + Glycine <=> ADP + Orthophosphate + Ophthalmate (R10994, EC 6.3.2.3). Catalysed by glutathione synthase: gss (103466891).
- 2-Oxobutanoate <=> (S)-2-Aminobutanoate. L-Alanine + 2-Oxobutanoate <=> Pyruvate + (S)-2-Aminobutanoate (R10992, EC 2.6.1.44). Catalysed by alanine-glyoxylate transaminase / (R)-3-amino-2-methylpropionate-pyruvate transaminase: agxt2 (103473873).
- L-Cysteine <=> Pyruvate. L-Cysteine + H2O <=> Hydrogen sulfide + Pyruvate + Ammonia (R00782, EC 4.4.1.1, 4.4.1.13). Catalysed by kynurenine---oxoglutarate transaminase / cysteine-S-conjugate beta-lyase / glutamine---phenylpyruvate transaminase: kyat3, kyat1; cystathionine gamma-lyase: cth.
- L-Cysteine => 3-Sulfino-L-alanine. L-Cysteine + Oxygen <=> 3-Sulfino-L-alanine (R00893, EC 1.13.11.20). Catalysed by cysteine dioxygenase: cdo1 (103470089).
- 3-Sulfino-L-alanine => 3-Sulfinylpyruvate. 3-Sulfino-L-alanine + 2-Oxoglutarate <=> 3-Sulfinylpyruvate + L-Glutamate (R02619, EC 2.6.1.1). Catalysed by aspartate aminotransferase, cytoplasmic: 103470098, got1 (103476907); aspartate aminotransferase, mitochondrial: got2 (103461102).
- Mercaptopyruvate => 3-Mercaptolactate. 3-Mercaptolactate + NAD+ <=> Mercaptopyruvate + NADH + H+ (R03104, EC 1.1.1.27). Catalysed by L-lactate dehydrogenase: ldha (103466147), ldhba (103459574), ldhbb (103465809).
- Mercaptopyruvate => Pyruvate. Mercaptopyruvate + Thioredoxin <=> Hydrogen sulfide + Pyruvate + Thioredoxin disulfide (R03105, EC 2.8.1.2). Catalysed by thiosulfate/3-mercaptopyruvate sulfurtransferase: 103468488, 103468489, 103468490, 103477896.
- L-Cysteine <=> Mercaptopyruvate. L-Cysteine + 2-Oxoglutarate <=> Mercaptopyruvate + Glutamate (R00896, EC 2.6.1.1). Catalysed by aspartate aminotransferase, cytoplasmic: 103470098, got1; aspartate aminotransferase, mitochondrial: got2.
- L-Cysteate <=> 3-Sulfopyruvate. L-Cysteate + 2-Oxoglutarate <=> 3-Sulfopyruvate + L-Glutamate (R02433, EC 2.6.1.1). Catalysed by aspartate aminotransferase, cytoplasmic: 103470098, got1; aspartate aminotransferase, mitochondrial: got2.
- L-Cystine => Thiocysteine. L-Cystine + H2O <=> Pyruvate + Ammonia + Thiocysteine (R02408, EC 4.4.1.1, 4.4.1.13). Catalysed by kynurenine---oxoglutarate transaminase / cysteine-S-conjugate beta-lyase / glutamine---phenylpyruvate transaminase: kyat3, kyat1; cystathionine gamma-lyase: cth.
- L-Serine => Dehydroalanine. L-Serine <=> Dehydroalanine + H2O (R00590, EC 4.3.1.17). Catalysed by L-serine/L-threonine ammonia-lyase: sdsl (103460681), sds (103470553).
- O-Phospho-L-serine <=> 3-Phosphonooxypyruvate. O-Phospho-L-serine + 2-Oxoglutarate <=> 3-Phosphonooxypyruvate + L-Glutamate (R04173, EC 2.6.1.52). Catalysed by phosphoserine aminotransferase: psat1 (103469969).
- 3-Phosphonooxypyruvate <=> 3-Phospho-D-glycerate. 3-Phospho-D-glycerate + NAD+ <=> 3-Phosphonooxypyruvate + NADH + H+ (R01513, EC 1.1.1.95). Catalysed by D-3-phosphoglycerate dehydrogenase / 2-oxoglutarate reductase: phgdh (103458708).
- (2R)-3-Sulfolactate <=> 3-Sulfopyruvate. (2R)-3-Sulfolactate + NAD+ <=> 3-Sulfopyruvate + NADH + H+ (R07136, EC 1.1.1.37). Catalysed by malate dehydrogenase: 103469884, mdh1ab (103476495); malate dehydrogenase: mdh2 (103478336).

## Compounds on the reference map, across all species
S-Adenosyl-L-methionine; S-Adenosyl-L-homocysteine; Pyruvate; L-Alanine; L-Aspartate; Glutathione; Sulfate; L-Serine; L-Methionine; Sulfite; L-Cysteine; 2-Oxobutanoate; L-Homocysteine; 5'-Methylthioadenosine; 3-Phospho-D-glycerate; L-Homoserine; Hydrogen sulfide; Methanethiol; L-Aspartate 4-semialdehyde; L-Cystine; L-Cysteate; 3-Sulfino-L-alanine; D-Cysteine; Mercaptopyruvate; O-Acetyl-L-serine; O-Phospho-L-serine; O-Acetyl-L-homoserine; O-Succinyl-L-homoserine; S-Adenosylmethioninamine; 4-Methylthio-2-oxobutanoic acid; 1-Aminocyclopropane-1-carboxylate; L-Homocystine; Thiocysteine; Dehydroalanine; L-Cystathionine; (S)-2-Aminobutanoate; L-Methionine S-oxide; 4-Phospho-L-aspartate; 5-Methylthio-D-ribose; N-Formylmethionine; 3-Phosphonooxypyruvate; S-Inosyl-L-homocysteine; S-Ribosyl-L-homocysteine; S-Methyl-5-thio-D-ribose 1-phosphate; S-Methyl-5-thio-D-ribulose 1-phosphate; Nicotianamine; Aminoacyl-L-methionine; S-Glutathionyl-L-cysteine; 3-Sulfinylpyruvate; 3-Sulfopyruvate; 3-Mercaptolactate; S-Sulfo-L-cysteine; Ethylene; 3-(Methylthio)propanoate; Sulfur dioxide; 1-Deoxy-D-xylulose 5-phosphate; HSO3-; (S)-3-Sulfolactate; (2R)-3-Sulfolactate; 1,2-Dihydroxy-5-(methylthio)pent-1-en-3-one; 2,3-Diketo-5-methylthiopentyl-1-phosphate; 2-Hydroxy-3-keto-5-methylthiopentenyl-1-phosphate; N-Acyl-L-homoserine lactone; 5'-S-Methyl-5'-thioinosine; gamma-L-Glutamyl-L-2-aminobutyrate; Ophthalmate; S-Methyl-1-thio-D-xylulose 5-phosphate

The pathway described above: Cysteine and methionine metabolism - Poecilia reticulata (guppy)
KEGG pathway pret00270
Class: Metabolism > Amino acid metabolism

Cysteine and methionine are sulfur-containing amino acids. Cysteine is synthesized from serine through different pathways in different organism groups. In bacteria and plants, cysteine is converted from serine (via acetylserine) by transfer of hydrogen sulfide. In animals, methionine-derived homocysteine is used as sulfur source and its condensation product with serine (cystathionine) is converted to cysteine. Cysteine is metabolized to pyruvate in multiple routes. Methionine is an essential amino acid, which animals cannot synthesize. In bacteria and plants, methionine is synthesized from aspartate. S-Adenosylmethionine (SAM), synthesized from methionine and ATP, is a methyl group donor in many important transfer reactions including DNA methylation for regulation of gene expression. SAM may also be used to regenerate methionine in the methionine salvage pathway.

## Modules complete in this genome
- Methionine degradation (M00035)
- Methionine salvage pathway (M00034)
- Cysteine biosynthesis, homocysteine + serine => cysteine (M00338)

## Related pathways
- Glycolysis / Gluconeogenesis; Alanine, aspartate and glutamate metabolism; Glycine, serine and threonine metabolism; Valine, leucine and isoleucine biosynthesis; Taurine and hypotaurine metabolism; Glutathione metabolism; Pyruvate metabolism; Propanoate metabolism; Pantothenate and CoA biosynthesis; Terpenoid backbone biosynthesis; Sulfur metabolism
